Organism: Zea mays
Source: MapMan bin assignment (MapMan store resource 537)

Genes assigned to this bin (1):
- rpl22 (ribosomal protein L22)

MapMan bin: Protein biosynthesis > organelle machinery > plastidial ribosome biogenesis > large ribosomal subunit proteome > component uL22c
Identifier: 17.6.2.2.20
Parent bin: Protein biosynthesis > organelle machinery > plastidial ribosome biogenesis > large ribosomal subunit proteome
